Carbohydrate-active enzymes of one genome, by CAZy family (locus or protein name [GenBank protein]).
Glycoside Hydrolases (GH) in 25 proteins; GlycosylTransferases (GT) in 25 proteins; Carbohydrate Esterases (CE) in 2 proteins; Carbohydrate-Binding Modules (CBM) in 5 proteins

GH1 (3): INP52_02700 [QOY61128.1]; INP52_09165 [QOY60547.1]; INP52_05680 [QOY59935.1]
GH2 (2): INP52_00900 (fragment) [QOY60809.1]; INP52_05005 (fragment) [QOY59811.1]
GH3 (6): INP52_02850 [QOY61156.1]; INP52_01640 [QOY60941.1]; INP52_00295 [QOY60704.1]; INP52_01705 (fragment) [QOY60953.1]; INP52_01630 [QOY60939.1]; INP52_09290 [QOY60569.1]
GH4 (2): INP52_03960 [QOY61561.1]; INP52_05035 [QOY59816.1]
GH5 (1): INP52_02405 [QOY61077.1]
GH13 (1): INP52_05900 [QOY59973.1]
GH23 (1): INP52_03375 [QOY61251.1]
GH25 (1): INP52_04175 [QOY61389.1]
GH31 (1): INP52_00435 (fragment) [QOY60730.1]
GH31+CBM32 (1): INP52_00475 (fragment) [QOY60737.1]
GH33 (1): INP52_01970 [QOY61003.1]
GH170 (1): INP52_00425 [QOY60728.1]
GHnc (1): INP52_04230 [QOY61400.1]
GT2 (11): INP52_08585 [QOY60447.1]; INP52_04210 [QOY61396.1]; INP52_08495 [QOY60429.1]; INP52_08490 [QOY60428.1]; INP52_08060 [QOY60353.1]; INP52_05615 [QOY59923.1]; INP52_04135 [QOY61382.1]; INP52_04205 [QOY61395.1]; INP52_01680 [QOY60949.1]; INP52_04090 [QOY61374.1]; INP52_04375 [QOY61566.1]
GT2+GT2 (2): INP52_04165 [QOY61387.1]; INP52_04215 [QOY61397.1]
GT4 (3): INP52_07325 [QOY60222.1]; INP52_04150 [QOY61384.1]; INP52_04170 [QOY61388.1]
GT5 (1): INP52_09310 (GlgA) [QOY60573.1]
GT8 (1): INP52_05875 [QOY61584.1]
GT28 (1): INP52_06520 [QOY60069.1]
GT35 (1): INP52_09325 [QOY60576.1]
GT51 (1): INP52_02175 [QOY61037.1]
GT119 (3): INP52_06525 (FtsW) [QOY60070.1]; INP52_05435 [QOY59888.1]; INP52_09565 [QOY61645.1]
GT125 (1): INP52_08030 [QOY60347.1]
CE4 (1): INP52_02605 [QOY61113.1]
CE9 (1): INP52_01830 (NagA) [QOY60977.1]
CBM32 (1): INP52_00480 [QOY60738.1]
CBM34+GH13+GH77 (1): INP52_09305 [QOY60572.1]
CBM48+GH13 (1): INP52_09330 (GlgB) [QOY61640.1]
CBM50 (1): INP52_04725 [QOY61490.1]

Name of this entry: Thermophilibacter immobilis LZLJ-2.